A KEGG organism pathway
Organism: Thermaerobacter marianensis (Prokaryotes > Bacteria > Clostridia > Thermaerobacter)
Genes are placed on KEGG's reference pathway by orthology. The organism may not use every step.

## Reaction sequence 1
(1) L-Arginine => Agmatine. L-Arginine <=> Agmatine + CO2 (R00566, EC 4.1.1.19). Catalysed by arginine decarboxylase: Tmar_1347, Tmar_2342.
(2) Agmatine => Putrescine. Agmatine + H2O <=> Putrescine + Urea (R01157, EC 3.5.3.11). Catalysed by agmatinase: Tmar_2340.
(3) New starting compound: S-Adenosyl-L-methionine => S-Adenosylmethioninamine. S-Adenosyl-L-methionine + H+ <=> S-Adenosylmethioninamine + CO2 (R00178, EC 4.1.1.50). Catalysed by S-adenosylmethionine decarboxylase: Tmar_1100.
(4) S-Adenosylmethioninamine + Putrescine => Spermidine. S-Adenosylmethioninamine + Putrescine <=> 5'-Methylthioadenosine + Spermidine (R01920, EC 2.5.1.16). Catalysed by spermidine synthase: Tmar_2228, Tmar_2341.

## Reaction sequence 2
(1) L-Proline => (S)-1-Pyrroline-5-carboxylate. L-Proline + Quinone <=> (S)-1-Pyrroline-5-carboxylate + Hydroquinone (R01253, EC 1.5.5.2). Catalysed by proline dehydrogenase: Tmar_0589.
(2) (S)-1-Pyrroline-5-carboxylate <=> L-Glutamate 5-semialdehyde. L-Glutamate 5-semialdehyde <=> (S)-1-Pyrroline-5-carboxylate + H2O (R03314). Non-enzymatic.
(3) L-Glutamate 5-semialdehyde => L-Glutamate. L-Glutamate 5-semialdehyde + NADP+ + H2O <=> L-Glutamate + NADPH + H+ (R13148, EC 1.2.1.88). Catalysed by 1-pyrroline-5-carboxylate dehydrogenase: Tmar_2248.

## Reaction sequence 3 (genes listed for only part of it)
(1) L-Ornithine <=> L-Glutamate 5-semialdehyde. Reaction R00667. No gene is listed for this step.
(2) L-Glutamate 5-semialdehyde <=> (S)-1-Pyrroline-5-carboxylate. L-Glutamate 5-semialdehyde <=> (S)-1-Pyrroline-5-carboxylate + H2O (R03314). Non-enzymatic.
(3) (S)-1-Pyrroline-5-carboxylate <=> L-Proline. L-Proline + NAD+ <=> (S)-1-Pyrroline-5-carboxylate + NADH + H+ (R01248, EC 1.5.1.2). Catalysed by pyrroline-5-carboxylate reductase: Tmar_1439. Alternatively: L-Proline + NADP+ <=> (S)-1-Pyrroline-5-carboxylate + NADPH + H+ (R01251, EC 1.5.1.2). Catalysed by pyrroline-5-carboxylate reductase: Tmar_1439.
(4) L-Proline => (S)-1-Pyrroline-5-carboxylate. Reaction R01253 (Tmar_0589), as in step 1 of reaction sequence 2.

## Further reactions
* N4-Acetylaminobutanal => 4-Acetamidobutanoate. N4-Acetylaminobutanal + NAD+ + H2O <=> 4-Acetamidobutanoate + NADH + H+ (R05050, EC 1.2.1.3). Catalysed by aldehyde dehydrogenase (NAD+): Tmar_1513.
* L-Arginine => L-Ornithine. L-Arginine + H2O <=> L-Ornithine + Urea (R00551, EC 3.5.3.1). Catalysed by arginase: Tmar_2064.
* 4-Guanidinobutanamide => 4-Guanidinobutanoate. 4-Guanidinobutanamide + H2O <=> 4-Guanidinobutanoate + Ammonia (R03180, EC 3.5.1.4). Catalysed by amidase: Tmar_1825.
* 5-Guanidino-2-oxopentanoate => 4-Guanidinobutanal. 5-Guanidino-2-oxopentanoate <=> 4-Guanidinobutanal + CO2 (R03178, EC 4.1.1.75). Catalysed by 5-guanidino-2-oxopentanoate decarboxylase: Tmar_0213.
* 4-Aminobutyraldehyde => 4-Aminobutanoate. 4-Aminobutyraldehyde + NADP+ + H2O <=> 4-Aminobutanoate + NADPH + H+ (R01986, EC 1.2.1.3). Catalysed by aldehyde dehydrogenase (NAD+): Tmar_1513.
* 4-Aminobutyraldehyde => 4-Aminobutanoate. 4-Aminobutyraldehyde + NAD+ + H2O <=> 4-Aminobutanoate + NADH + H+ (R02549, EC 1.2.1.3). Catalysed by aldehyde dehydrogenase (NAD+): Tmar_1513.
* Creatinine <=> Creatine. Creatinine + H2O <=> Creatine (R01884, EC 3.5.2.10). Catalysed by creatinine amidohydrolase: Tmar_0711.
* Creatinine => N-Methylhydantoin. Creatinine + H2O <=> N-Methylhydantoin + Ammonia (R02922, EC 3.5.4.21). Catalysed by cytosine/creatinine deaminase: Tmar_1477.
* N-Methylhydantoin <=> N-Carbamoylsarcosine. ATP + N-Methylhydantoin + 2 H2O <=> ADP + Orthophosphate + N-Carbamoylsarcosine (R03187, EC 3.5.2.14). Catalysed by N-methylhydantoinase A: Tmar_1547, Tmar_1942; N-methylhydantoinase B: Tmar_1546, Tmar_1941.
* L-Glutamate 5-semialdehyde => L-Glutamate. L-Glutamate 5-semialdehyde + NAD+ + H2O <=> L-Glutamate + NADH + H+ (R00245, EC 1.2.1.88). Catalysed by 1-pyrroline-5-carboxylate dehydrogenase: Tmar_2248.
* (S)-1-Pyrroline-5-carboxylate => L-Glutamate. (S)-1-Pyrroline-5-carboxylate + NAD+ + 2 H2O <=> L-Glutamate + NADH + H+ (R00707, EC 1.2.1.88). Catalysed by 1-pyrroline-5-carboxylate dehydrogenase: Tmar_2248.
* L-1-Pyrroline-3-hydroxy-5-carboxylate => Hydroxyproline. Hydroxyproline + NAD+ <=> L-1-Pyrroline-3-hydroxy-5-carboxylate + NADH + H+ (R03291, EC 1.5.1.2). Catalysed by pyrroline-5-carboxylate reductase: Tmar_1439.
* L-1-Pyrroline-3-hydroxy-5-carboxylate => Hydroxyproline. Hydroxyproline + NADP+ <=> L-1-Pyrroline-3-hydroxy-5-carboxylate + NADPH + H+ (R03293, EC 1.5.1.2). Catalysed by pyrroline-5-carboxylate reductase: Tmar_1439.
* L-4-Hydroxyglutamate semialdehyde => L-erythro-4-Hydroxyglutamate. L-erythro-4-Hydroxyglutamate + NADH + H+ <=> L-4-Hydroxyglutamate semialdehyde + NAD+ + H2O (R05051, EC 1.2.1.88). Catalysed by 1-pyrroline-5-carboxylate dehydrogenase: Tmar_2248.
* L-erythro-4-Hydroxyglutamate => (4R)-4-Hydroxy-2-oxoglutarate. L-erythro-4-Hydroxyglutamate + 2-Oxoglutarate <=> (4R)-4-Hydroxy-2-oxoglutarate + L-Glutamate (R05052, EC 2.6.1.1). Catalysed by aspartate aminotransferase: Tmar_0353.
* (4R)-4-Hydroxy-2-oxoglutarate => Glyoxylate + Pyruvate. (4R)-4-Hydroxy-2-oxoglutarate <=> Pyruvate + Glyoxylate (R00471, EC 4.1.3.16). Catalysed by 4-hydroxy-2-oxoglutarate aldolase: Tmar_1165.
* L-erythro-4-Hydroxyglutamate => (4R)-4-Hydroxy-2-oxoglutarate. D-Aspartate + (4R)-4-Hydroxy-2-oxoglutarate <=> Oxaloacetate + L-erythro-4-Hydroxyglutamate (R05053, EC 2.6.1.21). Catalysed by D-alanine transaminase: Tmar_0304.
* L-1-Pyrroline-3-hydroxy-5-carboxylate => L-erythro-4-Hydroxyglutamate. L-1-Pyrroline-3-hydroxy-5-carboxylate + NAD+ + 2 H2O <=> L-erythro-4-Hydroxyglutamate + NADH + H+ (R04444, EC 1.2.1.88). Catalysed by 1-pyrroline-5-carboxylate dehydrogenase: Tmar_2248.
* L-1-Pyrroline-3-hydroxy-5-carboxylate => L-erythro-4-Hydroxyglutamate. L-1-Pyrroline-3-hydroxy-5-carboxylate + NADP+ + 2 H2O <=> L-erythro-4-Hydroxyglutamate + NADPH + H+ (R04445, EC 1.2.1.88). Catalysed by 1-pyrroline-5-carboxylate dehydrogenase: Tmar_2248.

This pathway is Arginine and proline metabolism - Thermaerobacter marianensis.
KEGG pathway tmr00330
Class: Metabolism > Amino acid metabolism

## Modules complete in this genome
* Polyamine biosynthesis, arginine => agmatine => putrescine => spermidine (M00133)
* Proline degradation, proline => glutamate (M00970)
